Pathway: Autophagy - animal - Misgurnus anguillicaudatus (oriental weatherfish)
KEGG pathway manu04140
Organism: Misgurnus anguillicaudatus (oriental weatherfish) (Eukaryotes > Animals > Fishes > Cypriniformes)
Derived from the reference map by orthology, which does not show that the pathway is active here.
Class: Cellular Processes > Transport and catabolism

Interactions and regulation (reference wiring, genes placed by orthology):
  Key: -> activation, -| inhibition, => induced expression, =| repressed expression, --- binding, -+- dissociation, ..> indirect effect, -/- lost interaction, ... state change.
  the complex of igf1ra/igf1rb + ins/129436052 [INS] -> irs1 group (irs1, irs4a, irs4b, irs2b)
  the complex of igf1ra/igf1rb + ins/129436052 [INS] -> hrasa group (hrasa, hrasb, kras, nras, mrasa, mrasb, rras, rras2, zgc:55558) (indirect effect)
  irs1 group -> pik3ca group (pik3ca, pik3cd, pik3cb, pik3r1, pik3r2, pik3r3b, 129431534 [PIK3CA_B_D])
  pik3ca group -> Phosphatidylinositol-3,4,5-trisphosphate (phosphorylation)
  Phosphatidylinositol-3,4,5-trisphosphate -> pdpk1b/pdpk1a
  pdpk1b/pdpk1a -> akt3a group (akt3a, akt1, akt2, akt3b, akt2l, 141350433 [AKT]) (phosphorylation)
  akt3a group -| the complex of tsc2 + tsc1b/tsc1a (phosphorylation)
  the complex of tsc2 + tsc1b/tsc1a -| rheb
  rheb -> the complex of rptor + deptor/129427803 [DEPTOR] + mtor + akt1s1 + mlst8
  the complex of rptor + deptor/129427803 [DEPTOR] + mtor + akt1s1 + mlst8 -> igbp1; rps6kb1b/rps6kb1a/129420992 [RPS6KB]
  the complex of rptor + deptor/129427803 [DEPTOR] + mtor + akt1s1 + mlst8 -| ulk1a/ulk1b/ulk2; atg13 (phosphorylation)
  rps6kb1b/rps6kb1a/129420992 [RPS6KB] -| irs1 group (indirect effect)
  igbp1 -> ppp2caa/ppp2cab/ppp2cb
  ppp2caa/ppp2cab/ppp2cb -| ulk1a/ulk1b/ulk2 (dephosphorylation)
  ulk1a/ulk1b/ulk2 -> atg2a/129417056 [ATG2]/141362578 [ATG2]; rb1cc1; atg13; becn1; ambra1b/ambra1a; smcr8a/smcr8b (phosphorylation)
  ulk1a/ulk1b/ulk2 -> atg14
  ulk1a/ulk1b/ulk2 --- atg101
  atg13 -> atg9b/atg9a; atg14; vmp1
  atg13 --- rb1cc1; atg101
  rb1cc1 -> atg16l1/129437413 [ATG16L2]
  vmp1 -> becn1
  becn1 -> pik3c3
  pik3c3 -> 1-Phosphatidyl-D-myo-inositol (phosphorylation)
  atg14 --- becn1
  atg2a/129417056 [ATG2]/141362578 [ATG2] --- wipi2 group (wipi2, wipi1, wdr45b, wdr45, 129420485 [WIPI1_2])
  wipi2 group -> atg16l1/129437413 [ATG16L2]
  ambra1b/ambra1a -> becn1 (phosphorylation)
  ambra1b/ambra1a -> traf6
  traf6 -> ulk1a/ulk1b/ulk2 (ubiquitination)
  hrasa group -> pdpk1b/pdpk1a (indirect effect)
  hrasa group -> raf1b/raf1a
  raf1b/raf1a -> map2k1/map2k2b/map2k2a (phosphorylation)
  map2k1/map2k2b/map2k2a -> mapk3/mapk1 (phosphorylation)
  mapk3/mapk1 -> the complex of tsc2 + tsc1b/tsc1a (phosphorylation)
  ptena/ptenb -| Phosphatidylinositol-3,4,5-trisphosphate (dephosphorylation)
  deptor/129427803 [DEPTOR] -| mtor
  the complex of tbk1 + tank -> smcr8a/smcr8b (phosphorylation)
  the complex of c9orf72 + wdr41 + smcr8a/smcr8b -> rab8a group (rab8a, rab39ba, rab39bb, 141351044 [RAB8A])
  rab8a group --- GDP
  rab8a group --- GTP
  rab8a group -> sqstm1
  rab1ab group (rab1ab, rab1ba, rab1aa, rab1bb, zgc:171927) -> c9orf72
  c9orf72 --- ulk1a/ulk1b/ulk2; atg13; rb1cc1
  hif1aa/hif1ab/hif1al -> ddit4; bnip4/bnip3/129439473 [BNIP3] (indirect effect)
  bnip4/bnip3/129439473 [BNIP3] -| rheb; the complex of bcl2a/bcl2b + bcl2l1
  the complex of bcl2a/bcl2b + bcl2l1 -| becn1
  ddit4 -> the complex of tsc2 + tsc1b/tsc1a
  prkcdb/prkcda -> mapk8a group (mapk8a, mapk8b, mapk9, mapk10)
  mapk8a group -| the complex of bcl2a/bcl2b + bcl2l1 (phosphorylation)
  the complex of rraga + rragd/rragca/rragcb -> the complex of rptor + deptor/129427803 [DEPTOR] + mtor + akt1s1 + mlst8
  mlst8 --- mtor
  stk11 -> prkaa2/prkaa1 (phosphorylation)
  prkaa2/prkaa1 -> the complex of tsc2 + tsc1b/tsc1a (phosphorylation)
  prkaa2/prkaa1 -| rptor (phosphorylation)
  rptor --- mtor
  camkk2 -> prkaa2/prkaa1 (phosphorylation)
  map3k7 -> prkaa2/prkaa1 (phosphorylation)
  prkacba group (prkacba, prkacaa, prkacbb, prkacab, 129443123 [PKA]) -| prkaa2/prkaa1; ulk1a/ulk1b/ulk2; atg13; gabarapl2 group (gabarapl2, gabarapa, gabarapb, map1lc3cl, map1lc3a, map1lc3c, map1lc3b, 129448311 [GABARAP]) (phosphorylation)
  prkacba group -> akt1s1 (phosphorylation)
  akt1s1 -| mtor; rptor
  itpr1b/itpr1a -| becn1
  tp53inp2b -> vmp1; gabarapl2 group
  stx17 -> atg14
  supt20h -> atg9b/atg9a
  sh3glb1a/sh3glb1b/129442426 [SH3GLB1] -> uvrag; atg9b/atg9a
  uvrag -| atg14 (indirect effect)
  uvrag -> rubcn; becn1
  rubcn -| pik3c3 (indirect effect)
  ern1/ern2 -> mapk8a group (indirect effect)
  eif2ak3 -> eif2s1a/eif2s1b/141362545 [EIF2S1] (phosphorylation)
  eif2ak4 -> eif2s1a/eif2s1b/141362545 [EIF2S1] (phosphorylation)
  dapk2b group (dapk2b, dapk1, dapk3, dapk2a, si:dkey-240h12.4) -> becn1 (phosphorylation)
  bada/badb -| the complex of bcl2a/bcl2b + bcl2l1
  hmgb1b/hmgb1a -> becn1
  pik3r4 -> pik3c3
  mtmr3/mtmr4/129439556 [MTMR3_4] -| 1-Phosphatidyl-1D-myo-inositol 3-phosphate (dephosphorylation)
  1-Phosphatidyl-1D-myo-inositol 3-phosphate -> wipi2 group; zfyve1/129437770 [ZFYVE1]
  atg7 -> atg12; gabarapl2 group
  atg12 --- atg5
  atg10 -> atg12
  atg16l1/129437413 [ATG16L2] --- the complex of atg5 + atg12
  rab33ba/rab33bb/zgc:101559 -> atg16l1/129437413 [ATG16L2]
  the complex of atg12 + atg5 + atg16l1/129437413 [ATG16L2] -> atg3
  the complex of atg12 + atg5 + atg16l1/129437413 [ATG16L2] -> gabarapl2 group (indirect effect)
  atg3 -> gabarapl2 group
  prkcq -> gabarapl2 group (indirect effect)
  atg4a group (atg4a, atg4db, atg4da, atg4c, atg4b) -> gabarapl2 group
  cflara/cflarb -| atg3
  Phosphatidylethanolamine --- gabarapl2 group
  gabarapl2 group --- sqstm1 group (sqstm1, nbr1a, nbr1b, optn, calcoco2, tax1bp1b, tax1bp1a, wdfy3)
  sqstm1 group --- rps27a/ubc/129440584 [UBB_C]
  stx17 --- snap29
  snap29 --- vamp8/129447450 [VAMP8]
  ykt6 --- snap29
  snap29 --- stx7l
  gabarapl2 group --- epg5; plekhm1; vps11 group (vps11, vps16, vps18, vps33a, vps39, vps41); birc6; gorasp1b/gorasp1a/gorasp2
  epg5 --- rab7b/rab7a/zgc:100918
  gorasp1b/gorasp1a/gorasp2 --- lamp1a/lamp1b
  vps11 group --- rab7b/rab7a/zgc:100918
  plekhm1 --- rab7b/rab7a/zgc:100918

Genes:
  pik3c3 (129440553): phosphatidylinositol 3-kinase [K00914; EC 2.7.1.137]
  pik3ca (129427196): phosphatidylinositol-4,5-bisphosphate 3-kinase catalytic subunit alpha/beta/delta [K00922; EC 2.7.1.153]
  pik3cd (129430971): phosphatidylinositol-4,5-bisphosphate 3-kinase catalytic subunit alpha/beta/delta [K00922; EC 2.7.1.153]
  129431534: phosphatidylinositol-4,5-bisphosphate 3-kinase catalytic subunit alpha/beta/delta [K00922; EC 2.7.1.153]
  pik3cb (129437443): phosphatidylinositol-4,5-bisphosphate 3-kinase catalytic subunit alpha/beta/delta [K00922; EC 2.7.1.153]
  ptena (129417114): phosphatidylinositol-3,4,5-trisphosphate 3-phosphatase and dual-specificity protein phosphatase PTEN [K01110; EC 3.1.3.16, 3.1.3.48, 3.1.3.67]
  ptenb (129421301): phosphatidylinositol-3,4,5-trisphosphate 3-phosphatase and dual-specificity protein phosphatase PTEN [K01110; EC 3.1.3.16, 3.1.3.48, 3.1.3.67]
  ctsba (129417486): cathepsin B [K01363; EC 3.4.22.1]
  ctsbb (129429229): cathepsin B [K01363; EC 3.4.22.1]
  ctsl.1 (129418152): cathepsin L [K01365; EC 3.4.22.15]
  ctsll (129440009): cathepsin L [K01365; EC 3.4.22.15]
  ctsla (129440635): cathepsin L [K01365; EC 3.4.22.15]
  cts12 (129454322): cathepsin L [K01365; EC 3.4.22.15]
  ctsd (129418821): cathepsin D [K01379; EC 3.4.23.5]
  napsa (129436473): cathepsin D [K01379; EC 3.4.23.5]
  bada (129423706): Bcl-2-antagonist of cell death [K02158]
  badb (129440917): Bcl-2-antagonist of cell death [K02158]
  bcl2a (129425599): apoptosis regulator Bcl-2 [K02161]
  bcl2b (129442741): apoptosis regulator Bcl-2 [K02161]
  pik3r1 (129441166): phosphoinositide-3-kinase regulatory subunit alpha/beta/delta [K02649]
  pik3r2 (129442260): phosphoinositide-3-kinase regulatory subunit alpha/beta/delta [K02649]
  pik3r3b (129451059): phosphoinositide-3-kinase regulatory subunit alpha/beta/delta [K02649]
  hrasa (129434004): HRas proto-oncogene, GTPase a [K02833]
  hrasb (129447448): HRas proto-oncogene, GTPase b [K02833]
  rps27a (129450307): ubiquitin-small subunit ribosomal protein S27Ae [K02977]
  traf6 (129447218): TNF receptor-associated factor 6 isoform X1 [K03175; EC 2.3.2.27]
  eif2s1a (129418012): translation initiation factor 2 subunit 1 [K03237]
  eif2s1b (129429889): translation initiation factor 2 subunit 1 [K03237]
  141362545: translation initiation factor 2 subunit 1 [K03237]
  prkacba (129427096): protein kinase, cAMP-dependent, catalytic, beta a [K04345; EC 2.7.11.11]
  prkacaa (129429457): protein kinase, cAMP-dependent, catalytic, alpha, genome duplicate a isoform X1 [K04345; EC 2.7.11.11]
  prkacbb (129443122): protein kinase, cAMP-dependent, catalytic, beta b [K04345; EC 2.7.11.11]
  129443123: cAMP-dependent protein kinase catalytic subunit beta [K04345; EC 2.7.11.11]
  prkacab (129443886): cAMP-dependent protein kinase catalytic subunit alpha [K04345; EC 2.7.11.11]
  raf1b (129427335): RAF proto-oncogene serine/threonine-protein kinase isoform X1 [K04366; EC 2.7.11.1]
  raf1a (129431253): raf-1 proto-oncogene, serine/threonine kinase a isoform X1 [K04366; EC 2.7.11.1]
  map2k1 (129419265): dual specificity mitogen-activated protein kinase kinase 1 [K04368; EC 2.7.12.2]
  map2k2b (129443289): dual specificity mitogen-activated protein kinase kinase 2b [K04369; EC 2.7.12.2]
  map2k2a (129453519): dual specificity mitogen-activated protein kinase kinase 2a [K04369; EC 2.7.12.2]
  mapk3 (129436222): mitogen-activated protein kinase 3 [K04371; EC 2.7.11.24]
  mapk1 (129439715): mitogen-activated protein kinase 1 isoform X1 [K04371; EC 2.7.11.24]
  ppp2caa (129422159): protein phosphatase 2 catalytic subunit alpha a [K04382; EC 3.1.3.16]
  ppp2cab (129423737): serine/threonine-protein phosphatase 2A catalytic subunit alpha isoform [K04382; EC 3.1.3.16]
  ppp2cb (129445835): serine/threonine-protein phosphatase 2A catalytic subunit beta isoform [K04382; EC 3.1.3.16]
  map3k7 (129429244): mitogen-activated protein kinase kinase kinase 7 isoform X1 [K04427; EC 2.7.11.25]
  mapk8a (129415382): mitogen-activated protein kinase 8 isoform X1 [K04440; EC 2.7.11.24]
  mapk8b (129420763): mitogen-activated protein kinase 8 isoform X1 [K04440; EC 2.7.11.24]
  mapk9 (129423474): mitogen-activated protein kinase 9 isoform X1 [K04440; EC 2.7.11.24]
  mapk10 (129423715): mitogen-activated protein kinase 10 isoform X1 [K04440; EC 2.7.11.24]
  akt3a (129416027): RAC-gamma serine/threonine-protein kinase [K04456; EC 2.7.11.1]
  akt1 (129418036): RAC-alpha serine/threonine-protein kinase [K04456; EC 2.7.11.1]
  akt2 (129418738): RAC-beta serine/threonine-protein kinase [K04456; EC 2.7.11.1]
  akt3b (129444006): RAC-gamma serine/threonine-protein kinase [K04456; EC 2.7.11.1]
  akt2l (129446371): v-akt murine thymoma viral oncogene homolog 2, like [K04456; EC 2.7.11.1]
  141350433: RAC serine/threonine-protein kinase [K04456; EC 2.7.11.1]
  129436052: insulin [K04526]
  ins (129440419): insulin [K04526]
  bcl2l1 (129430725): bcl-2-like protein 1 [K04570]
  129420992: ribosomal protein S6 kinase beta-2-like [K04688; EC 2.7.11.1]
  rps6kb1b (129437869): ribosomal protein S6 kinase beta-1 [K04688; EC 2.7.11.1]
  rps6kb1a (129446890): ribosomal protein S6 kinase beta-1 [K04688; EC 2.7.11.1]
  cflara (129427726): CASP8 and FADD-like apoptosis regulator [K04724]
  cflarb (129452286): CASP8 and FADD-like apoptosis regulator [K04724]
  itpr1b (129427091): inositol 1,4,5-triphosphate receptor type 1 [K04958]
  itpr1a (129450757): inositol 1,4,5-triphosphate receptor type 1 [K04958]
  igf1ra (129418564): insulin-like growth factor 1a receptor isoform X1 [K05087; EC 2.7.10.1]
  igf1rb (129420648): insulin-like growth factor 1b receptor isoform X1 [K05087; EC 2.7.10.1]
  tbk1 (129431803): serine/threonine-protein kinase TBK1 isoform X1 [K05410; EC 2.7.11.10]
  prkcdb (129427730): protein kinase C, delta b [K06068; EC 2.7.11.13]
  prkcda (129450529): protein kinase C, delta a [K06068; EC 2.7.11.13]
  pdpk1b (129426111): 3-phosphoinositide dependent protein kinase 1b [K06276; EC 2.7.11.1]
  pdpk1a (129431830): 3-phosphoinositide-dependent protein kinase 1a isoform X1 [K06276; EC 2.7.11.1]
  lamp1a (129445161): lysosome-associated membrane glycoprotein 1a [K06528]
  lamp1b (129451642): lysosome-associated membrane glycoprotein 1b [K06528]
  irs4a (129423659): insulin receptor substrate 2 [K07187]
  irs4b (129448490): insulin receptor substrate 2 [K07187]
  irs2b (129451750): insulin receptor substrate 2 [K07187]
  prkaa2 (129430154): 5'-AMP-activated protein kinase catalytic subunit alpha-2 [K07198; EC 2.7.11.31]
  prkaa1 (129440296): 5'-AMP-activated protein kinase catalytic subunit alpha-1 isoform X1 [K07198; EC 2.7.11.31]
  mtor (129414655): serine/threonine-protein kinase mTOR [K07203; EC 2.7.11.1]
  rptor (129450769): regulatory associated protein of mTOR [K07204]
  tsc1b (129423239): tuberous sclerosis 1 [K07206]
  tsc1a (129440165): tuberous sclerosis 1 [K07206]
  tsc2 (129443972): tuberous sclerosis 2 [K07207]
  rheb (129426458): GTP-binding protein Rheb [K07208]
  stk11 (129441522): serine/threonine-protein kinase STK11 [K07298; EC 2.7.11.1]
  camkk2 (129423707): calcium/calmodulin-dependent protein kinase kinase 2 isoform X1 [K07359; EC 2.7.11.17]
  kras (129433080): GTPase KRas isoform X1 [K07827]
  zgc:55558 (129436261): GTPase KRas [K07827]
  nras (129413697): LOW QUALITY PROTEIN: GTPase NRas [K07828]
  rras (129436054): ras-related protein R-Ras [K07830]
  rras2 (129441951): ras-related protein R-Ras2 [K07830]
  mrasa (129452155): ras-related protein M-Ras [K07831]
  mrasb (129453932): ras-related protein M-Ras [K07831]
  rab1ab (129415855): ras-related protein Rab-1A [K07874]
  zgc:171927 (129438213): ras-related protein ORAB-1 [K07874]
  rab1ba (129438308): zRAB1B, member RAS oncogene family a [K07874]
  rab1aa (129443925): RAB1A, member RAS oncogene family a [K07874]
  rab1bb (129446919): RAB1B, member RAS oncogene family b [K07874]
  rab7b (129413809): ras-related protein Rab-7b [K07897; EC 3.6.5.2]
  rab7a (129427062): ras-related protein Rab-7a [K07897; EC 3.6.5.2]
  zgc:100918 (129446553): ras-related protein rab7-like [K07897; EC 3.6.5.2]
  rab8a (129443182): ras-related protein Rab-8A [K07901]
  141351044: Ras-related protein Rab-8A [K07901]
  rab33ba (129421964): RAB33B, member RAS oncogene family a [K07920]
  rab33bb (129444353): ras-related protein Rab-33B [K07920]
  zgc:101559 (129452450): ras-related protein Rab-33B-like isoform X1 [K07920]
  rab39ba (129423575): RAB39B, member RAS oncogene family a [K07925]
  rab39bb (129440164): RAB39B, member RAS oncogene family b [K07925]
  mlst8 (129420964): target of rapamycin complex subunit LST8 [K08266]
  hif1aa (129415859): hypoxia inducible factor 1 subunit alpha a isoform X1 [K08268]
  hif1ab (129430092): hypoxia inducible factor 1 subunit alpha b [K08268]
  hif1al (129438079): hypoxia inducible factor 1 subunit alpha, like isoform X1 [K08268]
  ulk2 (129437941): serine/threonine-protein kinase ULK2 [K08269; EC 2.7.11.1]
  ddit4 (129420606): DNA-damage-inducible transcript 4 [K08270]
  atg13 (129445373): autophagy-related protein 13 isoform X1 [K08331]
  pik3r4 (129448360): phosphoinositide 3-kinase regulatory subunit 4 isoform X1 [K08333; EC 2.7.11.1]
  becn1 (129420739): beclin-1 isoform X1 [K08334]
  atg12 (129448798): ubiquitin-like protein ATG12 [K08336]
  atg7 (129427892): ubiquitin-like modifier-activating enzyme ATG7 [K08337]
  atg5 (129447657): autophagy protein 5 isoform X1 [K08339]
  gabarapl2 (129433163): gamma-aminobutyric acid receptor-associated protein-like 2 [K08341]
  gabarapa (129439987): GABA(A) receptor-associated protein a [K08341]
  129448311: gamma-aminobutyric acid receptor-associated protein-like 1 [K08341]
  gabarapb (129450233): gamma-aminobutyric acid receptor-associated protein [K08341]
  atg4a (129424494): cysteine protease ATG4A isoform X1 [K08342; EC 3.4.22.-]
  atg4db (129436772): cysteine protease atg4da [K08342; EC 3.4.22.-]
  atg4da (129444075): cysteine protease atg4da [K08342; EC 3.4.22.-]
  atg4c (129450776): cysteine protease ATG4C [K08342; EC 3.4.22.-]
  atg4b (129450860): cysteine protease ATG4B isoform X1 [K08342; EC 3.4.22.-]
  atg3 (129451092): ubiquitin-like-conjugating enzyme ATG3 [K08343]
  stx7l (129429936): syntaxin 7 [K08488]
  stx17 (129448421): syntaxin 17 [K08491]
  snap29 (129413668): synaptosomal-associated protein 29 [K08509]
  vamp8 (129440123): vesicle-associated membrane protein 8 [K08512]
  129447450: vesicle-associated membrane protein 8 [K08512]
  ykt6 (129446425): synaptobrevin homolog YKT6 [K08516]
  129440584: ubiquitin B/C [K08770]
  ubc (129446513): ubiquitin B/C [K08770]
  dapk2b (129434195): death-associated protein kinase 2 isoform X1 [K08803; EC 2.7.11.1]
  dapk1 (129440630): death-associated protein kinase 1 [K08803; EC 2.7.11.1]
  dapk3 (129441897): death-associated protein kinase 3 [K08803; EC 2.7.11.1]
  dapk2a (129442365): death-associated protein kinase 2a [K08803; EC 2.7.11.1]
  si:dkey-240h12.4 (129454941): death-associated protein kinase 2 isoform X1 [K08803; EC 2.7.11.1]
  ern1 (129427141): serine/threonine-protein kinase/endoribonuclease IRE1 [K08852; EC 2.7.11.1, 3.1.26.-]
  ern2 (129444986): serine/threonine-protein kinase/endoribonuclease IRE1 isoform X1 [K08852; EC 2.7.11.1, 3.1.26.-]
  eif2ak3 (129415885): eukaryotic translation initiation factor 2-alpha kinase 3 [K08860; EC 2.7.11.1]
  map1lc3cl (129422400): microtubule-associated protein 1 light chain 3 gamma [K10435]
  map1lc3a (129427636): microtubule-associated proteins 1A\/1B light chain 3A [K10435]
  map1lc3c (129427678): microtubule-associated proteins 1A\/1B light chain 3C [K10435]
  map1lc3b (129433442): microtubule-associated proteins 1A\/1B light chain 3B [K10435]
  birc6 (129418073): baculoviral IAP repeat-containing protein 6 (apollon) [K10586; EC 2.3.2.23]
  hmgb1b (129438233): high mobility group protein B1b [K10802]
  hmgb1a (129446737): high mobility group protein B1a [K10802]
  sh3glb1a (129425494): endophilin-B1a isoform X1 [K11248]
  sh3glb1b (129442410): endophilin-B1b isoform X1 [K11248]
  129442426: endophilin-B1-like isoform X1 [K11248]
  tank (129452432): TRAF family member-associated NF-kappa-B activator [K12650]
  sqstm1 (129422521): sequestosome-1 [K14381]
  bnip4 (129417802): BCL2/adenovirus E1B 19 kDa protein-interacting protein 3 [K15464]
  bnip3 (129420811): BCL2/adenovirus E1B 19 kDa protein-interacting protein 3 [K15464]
  129439473: BCL2/adenovirus E1B 19 kDa protein-interacting protein 3 [K15464]
  bnip3 (129455166): BCL2/adenovirus E1B 19 kDa protein-interacting protein 3 [K15464]
  irs1 (129438351): insulin receptor substrate 1 [K16172]
  akt1s1 (129436134): proline-rich AKT1 substrate 1 [K16184]
  rraga (129438664): Ras-related GTP-binding protein A/B [K16185]
  rragd (129417589): Ras-related GTP-binding protein C/D [K16186]
  rragca (129448308): Ras-related GTP-binding protein C/D [K16186]
  rragcb (129454759): Ras-related GTP-binding protein C/D [K16186]
  eif2ak4 (129418349): eIF-2-alpha kinase GCN2 [K16196; EC 2.7.11.1]
  rb1cc1 (129426194): RB1-inducible coiled-coil protein 1 [K17589]
  zfyve1 (129429359): zinc finger FYVE domain-containing protein 1 [K17603]
  129437770: zinc finger FYVE domain-containing protein 1 [K17603]
  igbp1 (129440371): immunoglobulin-binding protein 1 [K17606]
  atg10 (129446550): ubiquitin-like-conjugating enzyme ATG10 isoform X1 [K17888]
  atg14 (129417871): beclin 1-associated autophagy-related key regulator isoform X2 [K17889]
  atg16l1 (129438695): autophagy-related protein 16-1 isoform X1 [K17890]
  129417056: autophagy-related protein 2 homolog B isoform X1 [K17906]
  atg2a (129422786): autophagy-related protein 2 homolog A [K17906]
  141362578: autophagy-related protein 2 homolog B-like isoform X1 [K17906]
  atg9b (129426464): autophagy-related protein 9B [K17907]
  atg9a (129450597): autophagy-related protein 9A [K17907]
  129420485: WD repeat domain phosphoinositide-interacting protein 1 [K17908]
  wipi2 (129432606): WD repeat domain phosphoinositide-interacting protein 2 isoform X1 [K17908]
  wipi1 (129433994): WD repeat domain phosphoinositide-interacting protein 1 isoform X1 [K17908]
  ambra1b (129433588): activating molecule in BECN1-regulated autophagy protein 1B [K17985]
  ambra1a (129445548): activating molecule in BECN1-regulated autophagy protein 1A isoform X1 [K17985]
  nbr1a (129421449): NBR1 autophagy cargo receptor a isoform X1 [K17987]
  nbr1b (129435632): next to BRCA1 gene 1 protein [K17987]
  prkcq (129431663): protein kinase C theta type isoform X1 [K18052; EC 2.7.11.13]
  mtmr3 (129414639): myotubularin-related protein 3/4 [K18082; EC 3.1.3.48, 3.1.3.64, 3.1.3.95]
  mtmr4 (129439522): myotubularin-related protein 3/4 [K18082; EC 3.1.3.48, 3.1.3.64, 3.1.3.95]
  129439556: myotubularin-related protein 3/4 [K18082; EC 3.1.3.48, 3.1.3.64, 3.1.3.95]
  rubcn (129453624): run domain Beclin-1 interacting and cysteine-rich containing protein [K19330]
  atg101 (129446830): autophagy-related protein 101 [K19730]
  optn (129432242): optineurin [K19946]
  vps11 (129446875): vacuolar protein sorting-associated protein 11 [K20179]
  vps16 (129450255): vacuolar protein sorting-associated protein 16 [K20180]
  vps18 (129429395): vacuolar protein sorting-associated protein 18 [K20181]
  vps33a (129440830): vacuolar protein sorting-associated protein 33A [K20182]
  vps39 (129417635): Vam6/Vps39-like protein vacuolar protein sorting-associated protein 39 [K20183]
  vps41 (129425877): vacuolar protein sorting-associated protein 41 [K20184]
  129427803: DEP domain-containing mTOR-interacting protein [K20402]
  deptor (129447826): DEP domain-containing mTOR-interacting protein [K20402]
  129437413: protein Atg16l2 [K20868]
  supt20h (129446775): transcription factor SPT20 homolog isoform X1 [K21245]
  tp53inp2b (129430696): tumor protein p53-inducible nuclear protein 2 [K21247]
  vmp1 (129437868): vacuole membrane protein 1 [K21248]
  uvrag (129446834): UV radiation resistance-associated gene protein [K21249]
  tax1bp1b (129447777): tax1-binding protein 1 homolog B isoform X1 [K21347]
  tax1bp1a (129454857): tax1-binding protein 1 homolog A isoform X1 [K21347]
  calcoco2 (129420372): calcium-binding and coiled-coil domain-containing protein 2 [K21348]
  ulk1a (129414151): serine/threonine-protein kinase ULK1a [K21357; EC 2.7.11.1]
  ulk1b (129423649): serine/threonine-protein kinase ULK1 isoform X1 [K21357; EC 2.7.11.1]
  wdfy3 (129440535): WD repeat and FYVE domain-containing protein 3 [K22262]
  wdr45b (129420454): WD repeat-containing protein 45 [K22991]
  wdr45 (129446844): WD repeat-containing protein 45 [K22991]
  plekhm1 (129420347): pleckstrin homology domain-containing family M member 1 [K23282]
  c9orf72 (129416103): guanine nucleotide exchange protein C9orf72 [K23609]
  wdr41 (129423615): WD repeat-containing protein 41 [K23610]
  smcr8a (129432780): guanine nucleotide exchange protein SMCR8 [K23611]
  smcr8b (129444951): guanine nucleotide exchange protein SMCR8 [K23611]
  epg5 (129440569): ectopic P granules protein 5 [K23883]
  gorasp1b (129425968): Golgi reassembly-stacking protein [K26797]
  gorasp1a (129442293): Golgi reassembly-stacking protein [K26797]
  gorasp2 (129450934): Golgi reassembly-stacking protein [K26797]
